GDP-L-fucose biosynthesis via de novo pathway in Duganella guangzhouensis

Class: Nucleotide-sugar biosynthesis. Proteins placed by automatic annotation (unreviewed entries).

Sub-pathway: GDP-L-fucose from GDP-alpha-D-mannose
Step 2 of 2: GDP-L-fucose synthase (EC 1.1.1.271). Genes: fcl (GJ699_08135, A0A6I2L0Z6)
  GDP-beta-L-fucose + NADP(+) = GDP-4-dehydro-alpha-D-rhamnose + NADPH + H(+) [RHEA:18885]
